Glutathione metabolism in Polynucleobacter asymbioticus QLW-P1DMWA-1

Class: Sulfur metabolism. Proteins placed by automatic annotation (unreviewed entries).

Member: gamma-glutamyltransferase (EC 2.3.2.2); glutathione gamma-glutamate hydrolase (EC 3.4.19.13). Genes: Pnuc_0445 (A4SW01)
  an N-terminal (5-L-glutamyl)-[peptide] + an alpha-amino acid = 5-L-glutamyl amino acid + an N-terminal L-alpha-aminoacyl-[peptide] [RHEA:23904]
  glutathione + H2O = L-cysteinylglycine + L-glutamate [RHEA:28807]
  an S-substituted glutathione + H2O = an S-substituted L-cysteinylglycine + L-glutamate [RHEA:59468]
